Haecon_GEMv0.1 (haecon-GEM): Protein degradation
Organism: Haemonchus contortus
34 reactions and 4 genes.

1. MAR05259
   albumin + 608 ATP + 1216 H2O => 608 ADP + 63 alanine + 27 arginine + 17 asparagine + 36 aspartate + 35 cysteine + 62 glutamate + 20 glutamine + 13 glycine + 619 H+ + 16 histidine + 9 isoleucine + 64 leucine + 60 lysine + 7 methionine + 35 phenylalanine + 608 Pi + 24 proline + 28 serine + 29 threonine + 2 tryptophan + 19 tyrosine + 43 valine  (lysosome)
   Genes: V3C99_001590 or V3C99_003520 or V3C99_015869

2. MAR05260
   antichymotrypsin + 422 ATP + 844 H2O => 422 ADP + 34 alanine + 16 arginine + 19 asparagine + 25 aspartate + 3 cysteine + 29 glutamate + 17 glutamine + 16 glycine + 434 H+ + 9 histidine + 20 isoleucine + 59 leucine + 26 lysine + 14 methionine + 25 phenylalanine + 422 Pi + 16 proline + 30 serine + 29 threonine + 3 tryptophan + 9 tyrosine + 24 valine  (cytosol)

3. MAR05261
   antichymotrypsin + 422 ATP + 844 H2O => 422 ADP + 34 alanine + 16 arginine + 19 asparagine + 25 aspartate + 3 cysteine + 29 glutamate + 17 glutamine + 16 glycine + 434 H+ + 9 histidine + 20 isoleucine + 59 leucine + 26 lysine + 14 methionine + 25 phenylalanine + 422 Pi + 16 proline + 30 serine + 29 threonine + 3 tryptophan + 9 tyrosine + 24 valine  (lysosome)
   Genes: V3C99_001590 or V3C99_003520 or V3C99_015869

4. MAR05262
   antitrypsin + 417 ATP + 834 H2O => 417 ADP + 26 alanine + 7 arginine + 19 asparagine + 24 aspartate + 3 cysteine + 32 glutamate + 18 glutamine + 24 glycine + 432 H+ + 13 histidine + 20 isoleucine + 51 leucine + 34 lysine + 10 methionine + 27 phenylalanine + 417 Pi + 19 proline + 25 serine + 30 threonine + 3 tryptophan + 6 tyrosine + 27 valine  (cytosol)

5. MAR05263
   antitrypsin + 417 ATP + 834 H2O => 417 ADP + 26 alanine + 7 arginine + 19 asparagine + 24 aspartate + 3 cysteine + 32 glutamate + 18 glutamine + 24 glycine + 432 H+ + 13 histidine + 20 isoleucine + 51 leucine + 34 lysine + 10 methionine + 27 phenylalanine + 417 Pi + 19 proline + 25 serine + 30 threonine + 3 tryptophan + 6 tyrosine + 27 valine  (lysosome)
   Genes: V3C99_001590 or V3C99_003520 or V3C99_015869

6. MAR05264
   apoB100 + 4560 ATP + 9120 H2O => 4560 ADP + 275 alanine + 150 arginine + 247 asparagine + 233 aspartate + 25 cysteine + 298 glutamate + 230 glutamine + 207 glycine + 4584 H+ + 115 histidine + 285 isoleucine + 533 leucine + 357 lysine + 79 methionine + 224 phenylalanine + 4560 Pi + 171 proline + 392 serine + 300 threonine + 37 tryptophan + 151 tyrosine + 252 valine  (cytosol)

7. MAR05265
   apoB100 + 4560 ATP + 9120 H2O => 4560 ADP + 275 alanine + 150 arginine + 247 asparagine + 233 aspartate + 25 cysteine + 298 glutamate + 230 glutamine + 207 glycine + 4584 H+ + 115 histidine + 285 isoleucine + 533 leucine + 357 lysine + 79 methionine + 224 phenylalanine + 4560 Pi + 171 proline + 392 serine + 300 threonine + 37 tryptophan + 151 tyrosine + 252 valine  (lysosome)
   Genes: V3C99_001590 or V3C99_003520 or V3C99_015869

8. MAR05266
   apo-[ACP] + 123 ATP + 246 H2O => 123 ADP + 11 alanine + 9 arginine + asparagine + 8 aspartate + 2 cysteine + 5 glutamate + 7 glutamine + 6 glycine + 123 H+ + histidine + 4 isoleucine + 20 leucine + 4 lysine + 5 methionine + 3 phenylalanine + 123 Pi + 9 proline + 8 serine + 6 threonine + 4 tyrosine + 11 valine  (cytosol)

9. MAR05267
   86 ATP + 172 H2O + mitoApo-[ACP] => 86 ADP + 3 alanine + arginine + asparagine + 13 aspartate + cysteine + 9 glutamate + 3 glutamine + 3 glycine + 100 H+ + histidine + 8 isoleucine + 10 leucine + 7 lysine + 5 methionine + 3 phenylalanine + 86 Pi + 5 proline + 3 serine + threonine + 4 tyrosine + 6 valine  (mitochondria)

10. MAR05268
   apoC1 + 82 ATP + 164 H2O => 82 ADP + 5 alanine + 4 arginine + asparagine + 4 aspartate + 8 glutamate + 3 glutamine + 3 glycine + 81 H+ + 4 isoleucine + 12 leucine + 9 lysine + 2 methionine + 4 phenylalanine + 82 Pi + 4 proline + 9 serine + 3 threonine + tryptophan + 7 valine  (cytosol)

11. MAR05269
   apoC2 + 100 ATP + 200 H2O => 100 ADP + 7 alanine + 2 arginine + asparagine + 4 aspartate + 8 glutamate + 8 glutamine + 5 glycine + 104 H+ + isoleucine + 15 leucine + 6 lysine + 3 methionine + 4 phenylalanine + 100 Pi + 5 proline + 9 serine + 10 threonine + tryptophan + 5 tyrosine + 7 valine  (cytosol)

12. MAR05270
   apoC3 + 98 ATP + 196 H2O => 98 ADP + 15 alanine + 4 arginine + 7 aspartate + 5 glutamate + 6 glutamine + 3 glycine + 100 H+ + histidine + 11 leucine + 6 lysine + 3 methionine + 4 phenylalanine + 98 Pi + 3 proline + 12 serine + 5 threonine + 3 tryptophan + 2 tyrosine + 9 valine  (cytosol)

13. MAR05271
   2673 ATP + fibrinogen + 5346 H2O => 2673 ADP + 134 alanine + 134 arginine + 138 asparagine + 176 aspartate + 48 cysteine + 186 glutamate + 110 glutamine + 262 glycine + 2747 H+ + 62 histidine + 104 isoleucine + 166 leucine + 154 lysine + 48 methionine + 98 phenylalanine + 2673 Pi + 114 proline + 278 serine + 182 threonine + 60 tryptophan + 98 tyrosine + 122 valine  (cytosol)

14. MAR05272
   2673 ATP + fibrinogen + 5346 H2O => 2673 ADP + 134 alanine + 134 arginine + 138 asparagine + 176 aspartate + 48 cysteine + 186 glutamate + 110 glutamine + 262 glycine + 2747 H+ + 62 histidine + 104 isoleucine + 166 leucine + 154 lysine + 48 methionine + 98 phenylalanine + 2673 Pi + 114 proline + 278 serine + 182 threonine + 60 tryptophan + 98 tyrosine + 122 valine  (lysosome)
   Genes: V3C99_001590 or V3C99_003520 or V3C99_015869

15. MAR05273
   405 ATP + 810 H2O + haptoglobin => 405 ADP + 30 alanine + 9 arginine + 21 asparagine + 25 aspartate + 12 cysteine + 25 glutamate + 17 glutamine + 31 glycine + 411 H+ + 13 histidine + 18 isoleucine + 31 leucine + 35 lysine + 5 methionine + 8 phenylalanine + 405 Pi + 21 proline + 18 serine + 22 threonine + 8 tryptophan + 21 tyrosine + 36 valine  (cytosol)

16. MAR05274
   405 ATP + 810 H2O + haptoglobin => 405 ADP + 30 alanine + 9 arginine + 21 asparagine + 25 aspartate + 12 cysteine + 25 glutamate + 17 glutamine + 31 glycine + 411 H+ + 13 histidine + 18 isoleucine + 31 leucine + 35 lysine + 5 methionine + 8 phenylalanine + 405 Pi + 21 proline + 18 serine + 22 threonine + 8 tryptophan + 21 tyrosine + 36 valine  (lysosome)
   Genes: V3C99_001590 or V3C99_003520 or V3C99_015869

17. MAR05275
   809 ATP + 1618 H2O + plasminogen => 809 ADP + 37 alanine + 42 arginine + 40 asparagine + 36 aspartate + 48 cysteine + 56 glutamate + 31 glutamine + 62 glycine + 810 H+ + 24 histidine + 22 isoleucine + 48 leucine + 49 lysine + 11 methionine + 21 phenylalanine + 809 Pi + 69 proline + 56 serine + 61 threonine + 19 tryptophan + 30 tyrosine + 48 valine  (cytosol)

18. MAR05276
   809 ATP + 1618 H2O + plasminogen => 809 ADP + 37 alanine + 42 arginine + 40 asparagine + 36 aspartate + 48 cysteine + 56 glutamate + 31 glutamine + 62 glycine + 810 H+ + 24 histidine + 22 isoleucine + 48 leucine + 49 lysine + 11 methionine + 21 phenylalanine + 809 Pi + 69 proline + 56 serine + 61 threonine + 19 tryptophan + 30 tyrosine + 48 valine  (lysosome)
   Genes: V3C99_001590 or V3C99_003520 or V3C99_015869

19. MAR05277
   621 ATP + 1242 H2O + prothrombin => 621 ADP + 42 alanine + 44 arginine + 25 asparagine + 35 aspartate + 26 cysteine + 51 glutamate + 26 glutamine + 49 glycine + 634 H+ + 13 histidine + 22 isoleucine + 51 leucine + 29 lysine + 9 methionine + 21 phenylalanine + 621 Pi + 33 proline + 38 serine + 36 threonine + 14 tryptophan + 21 tyrosine + 37 valine  (cytosol)

20. MAR05278
   621 ATP + 1242 H2O + prothrombin => 621 ADP + 42 alanine + 44 arginine + 25 asparagine + 35 aspartate + 26 cysteine + 51 glutamate + 26 glutamine + 49 glycine + 634 H+ + 13 histidine + 22 isoleucine + 51 leucine + 29 lysine + 9 methionine + 21 phenylalanine + 621 Pi + 33 proline + 38 serine + 36 threonine + 14 tryptophan + 21 tyrosine + 37 valine  (lysosome)
   Genes: V3C99_001590 or V3C99_003520 or V3C99_015869

21. MAR05279
   [apotransferin] + 697 ATP + 1394 H2O => 697 ADP + 61 alanine + 27 arginine + 34 asparagine + 45 aspartate + 40 cysteine + 42 glutamate + 17 glutamine + 52 glycine + 699 H+ + 19 histidine + 15 isoleucine + 65 leucine + 58 lysine + 10 methionine + 28 phenylalanine + 697 Pi + 32 proline + 41 serine + 30 threonine + 8 tryptophan + 26 tyrosine + 48 valine  (cytosol)

22. MAR05280
   [apotransferin] + 697 ATP + 1394 H2O => 697 ADP + 61 alanine + 27 arginine + 34 asparagine + 45 aspartate + 40 cysteine + 42 glutamate + 17 glutamine + 52 glycine + 699 H+ + 19 histidine + 15 isoleucine + 65 leucine + 58 lysine + 10 methionine + 28 phenylalanine + 697 Pi + 32 proline + 41 serine + 30 threonine + 8 tryptophan + 26 tyrosine + 48 valine  (lysosome)
   Genes: V3C99_001590 or V3C99_003520 or V3C99_015869

23. MAR05281
   apoE + 316 ATP + 632 H2O => 316 ADP + 39 alanine + 34 arginine + asparagine + 11 aspartate + 2 cysteine + 40 glutamate + 32 glutamine + 18 glycine + 320 H+ + 2 histidine + 2 isoleucine + 41 leucine + 13 lysine + 8 methionine + 4 phenylalanine + 316 Pi + 8 proline + 14 serine + 12 threonine + 8 tryptophan + 4 tyrosine + 24 valine  (cytosol)

24. MAR05282
   apoE + 316 ATP + 632 H2O => 316 ADP + 39 alanine + 34 arginine + asparagine + 11 aspartate + 2 cysteine + 40 glutamate + 32 glutamine + 18 glycine + 320 H+ + 2 histidine + 2 isoleucine + 41 leucine + 13 lysine + 8 methionine + 4 phenylalanine + 316 Pi + 8 proline + 14 serine + 12 threonine + 8 tryptophan + 4 tyrosine + 24 valine  (lysosome)
   Genes: V3C99_001590 or V3C99_003520 or V3C99_015869

25. MAR05283
   apoA1 + 266 ATP + 532 H2O => 266 ADP + 23 alanine + 17 arginine + 5 asparagine + 16 aspartate + 30 glutamate + 19 glutamine + 11 glycine + 273 H+ + 6 histidine + 41 leucine + 22 lysine + 4 methionine + 8 phenylalanine + 266 Pi + 10 proline + 16 serine + 12 threonine + 5 tryptophan + 7 tyrosine + 15 valine  (cytosol)

26. MAR05284
   apoA1 + 266 ATP + 532 H2O => 266 ADP + 23 alanine + 17 arginine + 5 asparagine + 16 aspartate + 30 glutamate + 19 glutamine + 11 glycine + 273 H+ + 6 histidine + 41 leucine + 22 lysine + 4 methionine + 8 phenylalanine + 266 Pi + 10 proline + 16 serine + 12 threonine + 5 tryptophan + 7 tyrosine + 15 valine  (lysosome)
   Genes: V3C99_001590 or V3C99_003520 or V3C99_015869

27. MAR05285
   284 ATP + 568 H2O + STAR => 284 ADP + 21 alanine + 20 arginine + 11 asparagine + 10 aspartate + 5 cysteine + 22 glutamate + 17 glutamine + 21 glycine + 277 H+ + 6 histidine + 10 isoleucine + 31 leucine + 19 lysine + 12 methionine + 6 phenylalanine + 284 Pi + 12 proline + 20 serine + 12 threonine + 5 tryptophan + 4 tyrosine + 21 valine  (lysosome)
   Genes: V3C99_001590 or V3C99_003520 or V3C99_015869

28. MAR05286
   192 ATP + GM2A + 384 H2O => 192 ADP + 10 alanine + 4 arginine + 3 asparagine + 9 aspartate + 8 cysteine + 11 glutamate + 4 glutamine + 13 glycine + 197 H+ + 3 histidine + 12 isoleucine + 28 leucine + 11 lysine + 4 methionine + 5 phenylalanine + 192 Pi + 19 proline + 20 serine + 10 threonine + 3 tryptophan + 4 tyrosine + 12 valine  (lysosome)
   Genes: V3C99_001590 or V3C99_003520 or V3C99_015869

29. MAR05287
   apocytochrome-C + 324 ATP + 648 H2O => 324 ADP + 38 alanine + 23 arginine + 5 asparagine + 14 aspartate + 6 cysteine + 15 glutamate + 7 glutamine + 28 glycine + 316 H+ + 10 histidine + 6 isoleucine + 37 leucine + 14 lysine + 14 methionine + 10 phenylalanine + 324 Pi + 26 proline + 25 serine + 10 threonine + 3 tryptophan + 14 tyrosine + 20 valine  (lysosome)
   Genes: V3C99_001590 or V3C99_003520 or V3C99_015869

30. MAR05288, EC 4.2.1.134
   349 ATP + glycogenin + 698 H2O => 349 ADP + 22 alanine + 12 arginine + 12 asparagine + 26 aspartate + 6 cysteine + 15 glutamate + 14 glutamine + 18 glycine + 360 H+ + 9 histidine + 12 isoleucine + 39 leucine + 18 lysine + 8 methionine + 20 phenylalanine + 349 Pi + 15 proline + 31 serine + 25 threonine + 7 tryptophan + 13 tyrosine + 28 valine  (cytosol)
   Genes: V3C99_017723
   Evidence: PMID 10395894, 10721716, 15489334, 8602861, 8661012

31. MAR05290
   apoB48 + 4562 ATP + 9124 H2O => 4562 ADP + 276 alanine + 150 arginine + 245 asparagine + 234 aspartate + 24 cysteine + 297 glutamate + 231 glutamine + 207 glycine + 4587 H+ + 114 histidine + 287 isoleucine + 536 leucine + 356 lysine + 79 methionine + 224 phenylalanine + 4562 Pi + 171 proline + 393 serine + 299 threonine + 37 tryptophan + 153 tyrosine + 250 valine  (lysosome)
   Genes: V3C99_001590 or V3C99_003520 or V3C99_015869

32. MAR05291
   474 ATP + 948 H2O + LPL => 474 ADP + 34 alanine + 22 arginine + 20 asparagine + 22 aspartate + 10 cysteine + 31 glutamate + 13 glutamine + 32 glycine + 470 H+ + 16 histidine + 25 isoleucine + 38 leucine + 35 lysine + 7 methionine + 21 phenylalanine + 474 Pi + 20 proline + 43 serine + 25 threonine + 9 tryptophan + 17 tyrosine + 35 valine  (lysosome)

33. MAR09817
   104 ATP + 208 H2O + thioredoxin => 104 ADP + 8 alanine + 3 asparagine + 7 aspartate + 5 cysteine + 10 glutamate + 5 glutamine + 5 glycine + 109 H+ + histidine + 4 isoleucine + 6 leucine + 12 lysine + 3 methionine + 9 phenylalanine + 104 Pi + 3 proline + 7 serine + 4 threonine + tryptophan + tyrosine + 11 valine  (cytosol)

34. MAR09818
   165 ATP + 330 H2O + mitothioredoxin => 165 ADP + 11 alanine + 9 arginine + 4 asparagine + 12 aspartate + 3 cysteine + 6 glutamate + 10 glutamine + 10 glycine + 163 H+ + 3 histidine + 9 isoleucine + 15 leucine + 11 lysine + 4 methionine + 6 phenylalanine + 165 Pi + 12 proline + 8 serine + 12 threonine + 2 tryptophan + 2 tyrosine + 17 valine  (cytosol)

Genes: V3C99_001590, V3C99_003520, V3C99_015869, V3C99_017723